A KEGG organism pathway
Organism: Acinetobacter suaedae (Prokaryotes > Bacteria > other Gammaproteobacteria > Acinetobacter)
Genes are placed on KEGG's reference pathway by orthology. The organism may not use every step.
Only part of this genome's gene assignments is listed here.

Reactions:
(25R)-3-Oxocholest-4-en-26-oyl-CoA <=> (25S)-3-Oxocholest-4-en-26-oyl-CoA (R13462, EC 5.1.99.4). Catalysed by alpha-methylacyl-CoA racemase: F2A31_03175.

Name of this pathway: Steroid degradation - Acinetobacter suaedae
KEGG pathway asue00984
Class: Metabolism > Xenobiotics biodegradation and metabolism
